L-leucine biosynthesis in Acidianus infernus

Class: Amino-acid biosynthesis. Proteins placed by automatic annotation (unreviewed entries).

Sub-pathway: L-leucine from 3-methyl-2-oxobutanoate
Step 2 of 4: 3-isopropylmalate dehydratase (EC 4.2.1.33). Genes: leuD (D1867_10165, A0A6A9QFR0), leuC (D1867_10160, A0A6A9QNV5)
  (2R,3S)-3-isopropylmalate = (2S)-2-isopropylmalate [RHEA:32287]
